A KEGG organism pathway
Organism: Glutamicibacter mishrai (Prokaryotes > Bacteria > Actinomycetota > Glutamicibacter)
Genes are placed on KEGG's reference pathway by orthology. The organism may not use every step.
Only part of this genome's gene assignments is listed here.

[Reactions]
  2-Bromomaleylacetate => 2-Maleylacetate. 2-Bromomaleylacetate + NADH + H+ <=> 2-Maleylacetate + NAD+ + Bromide (R07781, EC 1.3.1.32). Catalysed by maleylacetate reductase: NMP99_16715.
  5-Fluoromuconolactone => 2-Maleylacetate. 5-Fluoromuconolactone + H2O <=> 2-Maleylacetate + Hydrofluoric acid (R08120, EC 3.1.1.45). Catalysed by carboxymethylenebutenolidase: NMP99_00180.
  4-Fluoromuconolactone => 2-Maleylacetate. 4-Fluoromuconolactone + H2O <=> 2-Maleylacetate + Hydrofluoric acid (R08121, EC 3.1.1.45). Catalysed by carboxymethylenebutenolidase: NMP99_00180.

This pathway is Fluorobenzoate degradation - Glutamicibacter mishrai.
KEGG pathway gmi00364
Class: Metabolism > Xenobiotics biodegradation and metabolism
